MapMan bin: RNA biosynthesis > RNA polymerase II-dependent transcription > transcription initiation > TFIIh basal transcription factor complex > core module > component SSL2/XPB
Species: Dioscorea dumetorum
Database: MapMan bin assignment (PLAZA 5.0)
Identifier: 15.3.3.5.1.3
Parent bin: RNA biosynthesis > RNA polymerase II-dependent transcription > transcription initiation > TFIIh basal transcription factor complex > core module

Genes assigned to this bin (3):
- DDU002G0011
- DDU735G0010
- DDU744G0007
